One subsystem of Path2Models BMID000000142770, a genome-scale metabolic model of Francisella cf. novicida (strain Fx1): 13 reactions and 9 genes.
The model assigns no subsystems; reactions are grouped by the KEGG pathway of their KEGG reaction, so a group may be only a fragment of its pathway. Arrows are two-way because the pipeline did not curate directions.

1. UDP-N-acetylmuramoyl-L-alanyl-D-glutamyl-meso-2,6-diaminoheptanedioate:D-alanyl-D-alanine ligase(ADP-forming), EC 6.3.2.10, 6.3.2.15
   H(+) + UDP-N-acetylmuramoyl-L-alanyl-D-glutamyl-6-carboxy-L-lysyl-D-alanyl-D-alanine + ADP + phosphate <-> UDP-N-acetylmuramoyl-L-alanyl-D-gamma-glutamyl-meso-2,6-diaminoheptanedioate(4-) + ATP + D-alanyl-D-alanine  (intracellular)
   Genes: FNFX1_0510

2. D-alanine:D-alanine ligase (ADP-forming), EC 6.3.2.4
   H(+) + D-alanyl-D-alanine + ADP + phosphate <-> 2 D-alanine zwitterion + ATP  (intracellular)
   Genes: FNFX1_0157

3. UDP-N-acetylmuramoyl-L-alanyl-D-glutamyl-L-lysine:alanyl-D-alanine ligase (ADP-forming), EC 6.3.2.10
   H(+) + ADP + UDP-N-acetyl-alpha-D-muramoyl-L-alanyl-gamma-D-glutamyl-L-lysyl-D-alanyl-D-alanine + phosphate <-> ATP + D-alanyl-D-alanine + UDP-N-acetylmuramoyl-L-alanyl-D-gamma-glutamyl-L-lysine(3-)  (intracellular)
   Genes: FNFX1_0510

4. UDP-N-acetylmuramoyl-L-alanyl-D-glutamate:(L)-meso-2,6-diaminoheptanedioate gamma-ligase (ADP-forming), EC 6.3.2.13
   H(+) + UDP-N-acetylmuramoyl-L-alanyl-D-gamma-glutamyl-meso-2,6-diaminoheptanedioate(4-) + ADP + phosphate <-> ATP + meso-2,6-diaminopimelic acid dizwitterion + UDP-N-acetylmuramoyl-L-alanyl-D-glutamate(4-)  (intracellular)
   Genes: FNFX1_0508

5. UDP-N-acetylmuramoyl-L-alanine:D-glutamate ligase(ADP-forming), EC 6.3.2.9
   H(+) + ADP + phosphate + UDP-N-acetylmuramoyl-L-alanyl-D-glutamate(4-) <-> UDP-N-acetylmuramoyl-L-alaninate(3-) + ATP + D-glutamate  (intracellular)
   Genes: FNFX1_0532

6. UDP-N-acetylmuramate:L-alanine ligase (ADP-forming), EC 6.3.2.8
   H(+) + UDP-N-acetylmuramoyl-L-alaninate(3-) + ADP + phosphate <-> ATP + L-alanine zwitterion + UDP-N-acetyl-alpha-D-muramate  (intracellular)
   Genes: FNFX1_0069

7. UDP-N-acetylmuramate:NADP+ oxidoreductase, EC 1.1.1.158
   H(+) + NADH(2-) + UDP-N-acetyl-3-O-(1-carboxylatovinyl)-alpha-D-glucosamine <-> UDP-N-acetyl-alpha-D-muramate + NAD(+)  (intracellular)
   Genes: FNFX1_0441

8. UDP-N-acetylmuramate:NADP+ oxidoreductase, EC 1.1.1.158
   H(+) + UDP-N-acetyl-3-O-(1-carboxylatovinyl)-alpha-D-glucosamine + NADPH <-> NADP(+) + UDP-N-acetyl-alpha-D-muramate  (intracellular)
   Genes: FNFX1_0441

9. UDP-N-acetyl-D-glucosamine:N-acetyl-alpha-D-muramyl(oyl-L-Ala-gamma-D-Glu-L-Lys-D-Ala-D-Ala)-diphosphoundecaprenol 4-beta-N-acetylglucosaminlytransferase, EC 2.4.1.227
   H(+) + undecaprenyldiphosphonato-N-acetyl-(N-acetylglucosaminyl)muramoyl-L-alanyl-gamma-D-glutamyl-L-lysyl-D-alanyl-D-alanine + UDP <-> undecaprenyldiphosphonato-N-acetylmuramoyl-L-alanyl-D-gamma-glutamyl-L-lysyl-D-alanyl-D-alanine + UDP-N-acetyl-alpha-D-glucosamine(2-)  (intracellular)
   Genes: FNFX1_1244

10. UDPMurAc(oyl-L-Ala-D-gamma-Glu-L-Lys-D-Ala-D-Ala):undecaprenyl-phosphate phospho-N-acetylmuramoyl-pentapeptide-transferase, EC 2.7.8.13
   undecaprenyldiphosphonato-N-acetylmuramoyl-L-alanyl-D-gamma-glutamyl-L-lysyl-D-alanyl-D-alanine + UMP(2-) <-> UDP-N-acetyl-alpha-D-muramoyl-L-alanyl-gamma-D-glutamyl-L-lysyl-D-alanyl-D-alanine + ditrans,octacis-undecaprenyl phosphate  (intracellular)
   Genes: FNFX1_0531

11. UDP-N-acetylmuramoyl-L-alanyl-gamma-D-glutamyl-meso-2,6-diaminopimeloyl-D-alanyl-D-alanine:undecaprenyl-phosphate phospho-N-acetylmuramoyl-pentapeptide-transferase, EC 2.7.8.13
   UDP-N-acetylmuramoyl-L-alanyl-D-glutamyl-6-carboxy-L-lysyl-D-alanyl-D-alanine + ditrans,octacis-undecaprenyl phosphate <-> N-acetylmuramoyl-L-alanyl-D-glutamyl-meso-2,6-diaminopimelyl-D-alanyl-D-alanine-diphosphoundecaprenol + UMP(2-)  (intracellular)
   Genes: FNFX1_0531

12. UDP-N-acetyl-D-glucosamine:undecaprenyl-diphospho-N-acetylmuramoyl-L-alanyl-gamma-D-glutamyl-meso-2,6-diaminopimeloyl-D-alanyl-D-alanine 4-beta-N-acetylglucosaminlytransferase, EC 2.4.1.227
   H(+) + N-acetylmuramoyl-L-alanyl-D-glutamyl-meso-2,6-diaminopimelyl-D-alanyl-D-alanine-diphosphoundecaprenyl-N-acetylglucosamine + UDP <-> N-acetylmuramoyl-L-alanyl-D-glutamyl-meso-2,6-diaminopimelyl-D-alanyl-D-alanine-diphosphoundecaprenol + UDP-N-acetyl-alpha-D-glucosamine(2-)  (intracellular)
   Genes: FNFX1_1244

13. Phosphoenolpyruvate:UDP-N-acetyl-D-glucosamine 1-carboxyvinyl-transferase, EC 2.5.1.7
   UDP-N-acetyl-alpha-D-glucosamine(2-) + phosphoenolpyruvate <-> UDP-N-acetyl-3-O-(1-carboxylatovinyl)-alpha-D-glucosamine + phosphate  (intracellular)
   Genes: FNFX1_0440

Subsystem: Peptidoglycan biosynthesis